Organism: Solanum lycopersicum
Source: MapMan bin assignment (PLAZA 5.0)

Genes assigned to this bin (1):
- LOC101256266 (F-actin-capping protein subunit beta)

MapMan bin: Cytoskeleton organisation > microfilament network > actin polymerisation > actin capping protein heterodimer > component beta
Identifier: 20.2.2.7.2
Parent bin: Cytoskeleton organisation > microfilament network > actin polymerisation > actin capping protein heterodimer
